Heme O biosynthesis in Streptomyces liangshanensis

Class: Porphyrin-containing compound metabolism. Proteins placed by automatic annotation (unreviewed entries).

Sub-pathway: heme O from protoheme
Step 1 of 1: heme o synthase (EC 2.5.1.141). Genes: ctaB (HA039_26405, A0A6G9H4Y6)
  heme b + (2E,6E)-farnesyl diphosphate + H2O = Fe(II)-heme o + diphosphate [RHEA:28070]
